Organism: Streptomyces xanthii. Proteins placed by automatic annotation (unreviewed entries).

Member: phosphoenolpyruvate carboxykinase (GTP) (EC 4.1.1.32). Genes: pckG (IAG42_12855, A0A7H1B6R5)
  oxaloacetate + GTP = phosphoenolpyruvate + GDP + CO2 [RHEA:10388]
Member: fructose-bisphosphatase (EC 3.1.3.11). Genes: glpX (IAG42_12505, A0A7H1B6K9)
  beta-D-fructose 1,6-bisphosphate + H2O = beta-D-fructose 6-phosphate + phosphate [RHEA:11064]
Member: pyruvate, water dikinase (EC 2.7.9.2). Genes: ppsA (IAG42_00810, A0A7H1B0N4)
  pyruvate + ATP + H2O = phosphoenolpyruvate + AMP + phosphate + 2 H(+) [RHEA:11364]
Member: glucose-6-phosphate isomerase (EC 5.3.1.9). Genes: pgi (IAG42_27230, A0A7H1BDV9), pgi (IAG42_28610, A0A7H1BEL2)
  alpha-D-glucose 6-phosphate = beta-D-fructose 6-phosphate [RHEA:11816]
Member: triose-phosphate isomerase (EC 5.3.1.1). Genes: tpiA (IAG42_27215, A0A7H1BDV6)
  D-glyceraldehyde 3-phosphate = dihydroxyacetone phosphate [RHEA:18585]

Pathway: gluconeogenesis (carbohydrate biosynthesis) in Streptomyces xanthii.
